Organism: Chrysochromulina tobinii. Proteins placed by automatic annotation (unreviewed entries).

Member: gluconokinase (EC 2.7.1.12). Genes: Ctob_005346 (A0A0M0JXM6)
  D-gluconate + ATP = 6-phospho-D-gluconate + ADP + H(+) [RHEA:19433]

Pathway: D-gluconate degradation (carbohydrate acid metabolism) in Chrysochromulina tobinii.
